Organism: Amycolatopsis japonica. Proteins placed by automatic annotation (unreviewed entries).

Sub-pathway: D-glyceraldehyde 3-phosphate and beta-D-fructose 6-phosphate from D-ribose 5-phosphate and D-xylulose 5-phosphate (non-oxidative stage)
Step 2 of 3: transaldolase (EC 2.2.1.2). Genes: tal (AJAP_24815, A0A075UUF9)
  D-sedoheptulose 7-phosphate + D-glyceraldehyde 3-phosphate = D-erythrose 4-phosphate + beta-D-fructose 6-phosphate [RHEA:17053]

Sub-pathway: D-ribulose 5-phosphate from D-glucose 6-phosphate (oxidative stage)
Step 1 of 3: glucose-6-phosphate dehydrogenase (NADP(+)) (EC 1.1.1.49); glucose-6-phosphate dehydrogenase [NAD(P)(+)] (EC 1.1.1.363). Genes: zwf (AJAP_24825, A0A075UZH8)
  D-glucose 6-phosphate + NADP(+) = 6-phospho-D-glucono-1,5-lactone + NADPH + H(+) [RHEA:15841]
Step 2 of 3: 6-phosphogluconolactonase (EC 3.1.1.31). Genes: pgl (AJAP_24835, A0A075UZE6)
  6-phospho-D-glucono-1,5-lactone + H2O = 6-phospho-D-gluconate + H(+) [RHEA:12556]
Step 3 of 3: phosphogluconate dehydrogenase (NADP(+)-dependent, decarboxylating) (EC 1.1.1.44). Genes: AJAP_37590 (A0A075V4W8)
  6-phospho-D-gluconate + NADP(+) = D-ribulose 5-phosphate + CO2 + NADPH [RHEA:10116]

Pathway: pentose phosphate pathway (carbohydrate degradation) in Amycolatopsis japonica.
